MapMan bin: Chromatin organisation > post-translational histone modification > histone deacetylation > HD1 histone deacetylase family > class-I histone deacetylase activities > SNL-HDA19 histone deacetylase complex > associated component SAP18
Species: Populus trichocarpa
Database: MapMan bin assignment (PLAZA 5.0)
Identifier: 12.3.2.1.1.2.3
Parent bin: Chromatin organisation > post-translational histone modification > histone deacetylation > HD1 histone deacetylase family > class-I histone deacetylase activities > SNL-HDA19 histone deacetylase complex

Genes assigned to this bin (3):
- Potri.014G074000
- LOC7465827 (histone deacetylase complex subunit SAP18)
- LOC7461733 (histone deacetylase complex subunit SAP18)
